One subsystem of EMBL GEMs Thioalkalivibrio thiocyanoxidans ARh2, a genome-scale metabolic model of Thioalkalivibrio thiocyanoxidans ARh2: 117 reactions and 34 genes.
The model file names no subsystems; reactions are grouped by the subsystem or pathway that their identifiers have in BiGG, VMH, KEGG or MetaCyc, so a group may be only a fragment of its pathway.

1. 3-oxoacyl-[acyl-carrier-protein] reductase (n-C4:0), EC 1.1.1.100
   Acetoacetyl-ACP + H+ + NADPH <=> (3R)-3-Hydroxyacyl-[acyl-carrier protein] + NADP+  (cytosol)
   Genes: WP_018864415.1 or WP_026340378.1

2. 3-hydroxyacyl-[acyl-carrier-protein] dehydratase (n-C4:0), EC 4.2.1.58
   (3R)-3-Hydroxyacyl-[acyl-carrier protein] => But-2-enoyl-[acyl-carrier protein] + H2O  (cytosol)
   Genes: WP_018861710.1 or WP_018864496.1 or WP_018865383.1

3. Enoyl-[acyl-carrier-protein] reductase (NADH) (n-C4:0), EC 2.3.1.-
   But-2-enoyl-[acyl-carrier protein] + H+ + NADH => Butyryl-ACP (n-C4:0ACP) + NAD+  (cytosol)
   Genes: WP_018864877.1

4. 3-oxoacyl-[acyl-carrier-protein] synthase (n-C6:0), EC 2.3.1.86
   Butyryl-ACP (n-C4:0ACP) + H+ + Malonyl-[acyl-carrier protein] => 3-Oxohexanoyl-[acyl-carrier protein] + Acyl carrier protein + CO2  (cytosol)
   Genes: WP_018864286.1 or WP_019623715.1

5. 3-oxoacyl-[acyl-carrier-protein] reductase (n-C6:0), EC 2.3.1.86
   3-Oxohexanoyl-[acyl-carrier protein] + H+ + NADPH <=> (R)-3-Hydroxyhexanoyl-[acyl-carrier protein] + NADP+  (cytosol)
   Genes: WP_018864415.1 or WP_026340378.1

6. 3-hydroxyacyl-[acyl-carrier-protein] dehydratase (n-C6:0), EC 4.2.1.59
   (R)-3-Hydroxyhexanoyl-[acyl-carrier protein] => H2O + Trans-Hex-2-enoyl-[acyl-carrier protein]  (cytosol)
   Genes: WP_018861710.1 or WP_018864496.1 or WP_018865383.1

7. Enoyl-[acyl-carrier-protein] reductase (NADH) (n-C6:0), EC 2.3.1.-
   H+ + NADH + Trans-Hex-2-enoyl-[acyl-carrier protein] => Hexanoyl-ACP (n-C6:0ACP) + NAD+  (cytosol)
   Genes: WP_018864877.1

8. 3-oxoacyl-[acyl-carrier-protein] synthase (n-C8:0), EC 2.3.1.86
   H+ + Hexanoyl-ACP (n-C6:0ACP) + Malonyl-[acyl-carrier protein] => 3-Oxooctanoyl-[acyl-carrier protein] + Acyl carrier protein + CO2  (cytosol)
   Genes: WP_018864286.1 or WP_019623715.1

9. 3-oxoacyl-[acyl-carrier-protein] reductase (n-C8:0), EC 2.3.1.86
   3-Oxooctanoyl-[acyl-carrier protein] + H+ + NADPH <=> (R)-3-Hydroxyoctanoyl-[acyl-carrier protein] + NADP+  (cytosol)
   Genes: WP_018864415.1 or WP_026340378.1

10. 3-hydroxyacyl-[acyl-carrier-protein] dehydratase (n-C8:0), EC 4.2.1.59
   (R)-3-Hydroxyoctanoyl-[acyl-carrier protein] => H2O + Trans-Oct-2-enoyl-[acyl-carrier protein]  (cytosol)
   Genes: WP_018861710.1 or WP_018864496.1 or WP_018865383.1

11. Enoyl-[acyl-carrier-protein] reductase (NADH) (n-C8:0), EC 2.3.1.-
   H+ + NADH + Trans-Oct-2-enoyl-[acyl-carrier protein] => NAD+ + Octanoyl-ACP (n-C8:0ACP)  (cytosol)
   Genes: WP_018864877.1

12. 3-oxoacyl-[acyl-carrier-protein] synthase (n-C10:0), EC 2.3.1.86
   H+ + Malonyl-[acyl-carrier protein] + Octanoyl-ACP (n-C8:0ACP) => 3-Oxodecanoyl-[acyl-carrier protein] + Acyl carrier protein + CO2  (cytosol)
   Genes: WP_018864286.1 or WP_019623715.1

13. 3-oxoacyl-[acyl-carrier-protein] reductase (n-C10:0), EC 2.3.1.86
   3-Oxodecanoyl-[acyl-carrier protein] + H+ + NADPH <=> (R)-3-Hydroxydecanoyl-[acyl-carrier protein] + NADP+  (cytosol)
   Genes: WP_018864415.1 or WP_026340378.1

14. 3-hydroxyacyl-[acyl-carrier-protein] dehydratase (n-C10:0), EC 4.2.1.59
   (R)-3-Hydroxydecanoyl-[acyl-carrier protein] => H2O + Trans-Dec-2-enoyl-[acyl-carrier protein]  (cytosol)
   Genes: WP_018861710.1 or WP_018864496.1 or WP_018865383.1

15. Enoyl-[acyl-carrier-protein] reductase (NADH) (n-C10:0), EC 2.3.1.-
   H+ + NADH + Trans-Dec-2-enoyl-[acyl-carrier protein] => Decanoyl-ACP (n-C10:0ACP) + NAD+  (cytosol)
   Genes: WP_018864877.1

16. 3-oxoacyl-[acyl-carrier-protein] synthase (n-C12:0), EC 2.3.1.86
   Decanoyl-ACP (n-C10:0ACP) + H+ + Malonyl-[acyl-carrier protein] => 3-Oxododecanoyl-[acyl-carrier protein] + Acyl carrier protein + CO2  (cytosol)
   Genes: WP_018864286.1 or WP_019623715.1

17. 3-oxoacyl-[acyl-carrier-protein] reductase (n-C12:0), EC 2.3.1.86
   3-Oxododecanoyl-[acyl-carrier protein] + H+ + NADPH <=> (R)-3-Hydroxydodecanoyl-[acyl-carrier protein] + NADP+  (cytosol)
   Genes: WP_018864415.1 or WP_026340378.1

18. 3-hydroxyacyl-[acyl-carrier-protein] dehydratase (n-C12:0), EC 4.2.1.59
   (R)-3-Hydroxydodecanoyl-[acyl-carrier protein] => H2O + Trans-Dodec-2-enoyl-[acyl-carrier protein]  (cytosol)
   Genes: WP_018861710.1 or WP_018864496.1 or WP_018865383.1

19. Enoyl-[acyl-carrier-protein] reductase (NADH) (n-C12:0), EC 2.3.1.-
   H+ + NADH + Trans-Dodec-2-enoyl-[acyl-carrier protein] => Dodecanoyl-ACP (n-C12:0ACP) + NAD+  (cytosol)
   Genes: WP_018864877.1

20. 3-oxoacyl-[acyl-carrier-protein] synthase (n-C14:0), EC 2.3.1.86
   Dodecanoyl-ACP (n-C12:0ACP) + H+ + Malonyl-[acyl-carrier protein] => 3-Oxotetradecanoyl-[acyl-carrier protein] + Acyl carrier protein + CO2  (cytosol)
   Genes: WP_018864286.1 or WP_019623715.1

21. 3-oxoacyl-[acyl-carrier-protein] reductase (n-C14:0), EC 2.3.1.86
   3-Oxotetradecanoyl-[acyl-carrier protein] + H+ + NADPH <=> (R)-3-Hydroxytetradecanoyl-[acyl-carrier protein] + NADP+  (cytosol)
   Genes: WP_018864415.1 or WP_026340378.1

22. 3-hydroxyacyl-[acyl-carrier-protein] dehydratase (n-C14:0), EC 4.2.1.59
   (R)-3-Hydroxytetradecanoyl-[acyl-carrier protein] => H2O + Trans-Tetradec-2-enoyl-[acyl-carrier protein]  (cytosol)
   Genes: WP_018861710.1 or WP_018864496.1 or WP_018865383.1

23. Enoyl-[acyl-carrier-protein] reductase (NADH) (n-C14:0), EC 2.3.1.-
   H+ + NADH + Trans-Tetradec-2-enoyl-[acyl-carrier protein] => Myristoyl-ACP (n-C14:0ACP) + NAD+  (cytosol)
   Genes: WP_018864877.1

24. 3-oxoacyl-[acyl-carrier-protein] synthase (n-C16:0), EC 2.3.1.86
   H+ + Malonyl-[acyl-carrier protein] + Myristoyl-ACP (n-C14:0ACP) => 3-Oxohexadecanoyl-[acyl-carrier protein] + Acyl carrier protein + CO2  (cytosol)
   Genes: WP_018864286.1 or WP_019623715.1

25. 3-oxoacyl-[acyl-carrier-protein] reductase (n-C16:0), EC 2.3.1.86
   3-Oxohexadecanoyl-[acyl-carrier protein] + H+ + NADPH <=> R-3-hydroxypalmitoyl-[acyl-carrier protein] + NADP+  (cytosol)
   Genes: WP_018864415.1 or WP_026340378.1

26. 3-hydroxyacyl-[acyl-carrier-protein] dehydratase (n-C16:0), EC 4.2.1.59
   R-3-hydroxypalmitoyl-[acyl-carrier protein] => H2O + Trans-Hexadec-2-enoyl-[acyl-carrier protein]  (cytosol)
   Genes: WP_018861710.1 or WP_018864496.1 or WP_018865383.1

27. Enoyl-[acyl-carrier-protein] reductase (NADH) (n-C16:0), EC 1.3.1.9
   H+ + NADH + Trans-Hexadec-2-enoyl-[acyl-carrier protein] => NAD+ + Palmitoyl-ACP (n-C16:0ACP)  (cytosol)
   Genes: WP_018864877.1

28. 3-oxoacyl-[acyl-carrier-protein] synthase (n-C18:0), EC 2.3.1.41
   H+ + Malonyl-[acyl-carrier protein] + Palmitoyl-ACP (n-C16:0ACP) => 3-Oxooctadecanoyl-[acyl-carrier protein] + Acyl carrier protein + CO2  (cytosol)
   Genes: WP_018864286.1 or WP_019623715.1

29. 3-oxoacyl-[acyl-carrier-protein] reductase (n-C18:0), EC 1.1.1.100
   3-Oxooctadecanoyl-[acyl-carrier protein] + H+ + NADPH <=> (R)-3-Hydroxyoctadecanoyl-[acyl-carrier protein] + NADP+  (cytosol)
   Genes: WP_018864415.1 or WP_026340378.1

30. 3-hydroxyacyl-[acyl-carrier-protein] dehydratase (n-C18:0), EC 4.2.1.61
   (R)-3-Hydroxyoctadecanoyl-[acyl-carrier protein] => H2O + Trans-octadec-2-enoyl-[acyl-carrier protein]  (cytosol)
   Genes: WP_018861710.1 or WP_018864496.1 or WP_018865383.1

31. Enoyl-[acyl-carrier-protein] reductase (NADH) (n-C18:0), EC 1.3.1.9
   H+ + NADH + Trans-octadec-2-enoyl-[acyl-carrier protein] => NAD+ + Octadecanoyl-ACP (n-C18:0ACP)  (cytosol)
   Genes: WP_018864877.1

32. Enoyl-[acyl-carrier-protein] reductase (NADPH) (n-C18:0), EC 1.3.1.10
   H+ + NADPH + Trans-octadec-2-enoyl-[acyl-carrier protein] => NADP+ + Octadecanoyl-ACP (n-C18:0ACP)  (cytosol)
   Genes: WP_018864877.1

33. Acyl-[acyl-carrier-protein] synthetase (n-C14:0), EC 6.2.1.20
   Acyl carrier protein + ATP + Tetradecanoate (n-C14:0) => AMP + Myristoyl-ACP (n-C14:0ACP) + Diphosphate  (cytosol)
   Genes: WP_019624106.1

34. Acyl-[acyl-carrier-protein] synthetase  (n-C14:1), EC 6.2.1.20
   Acyl carrier protein + ATP + Tetradecenoate (n-C14:1) => AMP + Diphosphate + Cis-tetradec-7-enoyl-[acyl-carrier protein] (n-C14:1)  (cytosol)
   Genes: WP_019624106.1

35. 3-oxoacyl-[acyl-carrier-protein] synthase (n-C16:1), EC 2.3.1.41
   H+ + Malonyl-[acyl-carrier protein] + Cis-tetradec-7-enoyl-[acyl-carrier protein] (n-C14:1) => 3-oxo-cis-palm-9-eoyl-[acyl-carrier protein] + Acyl carrier protein + CO2  (cytosol)
   Genes: WP_019623715.1

36. 3-oxoacyl-[acyl-carrier-protein] reductase (n-C16:1), EC 1.1.1.100
   3-oxo-cis-palm-9-eoyl-[acyl-carrier protein] + H+ + NADPH => (R)-3-hydroxy-cis-palm-9-eoyl-[acyl-carrier protein] + NADP+  (cytosol)
   Genes: WP_018864415.1 or WP_026340378.1

37. 3-hydroxyacyl-[acyl-carrier-protein] dehydratase (n-C16:1), EC 4.2.1.61
   (R)-3-hydroxy-cis-palm-9-eoyl-[acyl-carrier protein] => H2O + Trans-3-cis-9-palmitoleoyl-[acyl-carrier protein]  (cytosol)
   Genes: WP_018861710.1 or WP_018864496.1 or WP_018865383.1

38. Enoyl-[acyl-carrier-protein] reductase (NADH) (n-C16:1), EC 1.3.1.9
   H+ + NADH + Trans-3-cis-9-palmitoleoyl-[acyl-carrier protein] => Cis-hexadec-9-enoyl-[acyl-carrier protein] (n-C16:1) + NAD+  (cytosol)
   Genes: WP_018864877.1

39. 3-oxoacyl-[acyl-carrier-protein] synthase (n-C18:1), EC 2.3.1.179
   H+ + Cis-hexadec-9-enoyl-[acyl-carrier protein] (n-C16:1) + Malonyl-[acyl-carrier protein] => 3-oxo-cis-vacc-11-enoyl-[acyl-carrier protein] + Acyl carrier protein + CO2  (cytosol)
   Genes: WP_018864286.1 or WP_019623715.1

40. 3-oxoacyl-[acyl-carrier-protein] reductase (n-C18:1), EC 1.1.1.100
   3-oxo-cis-vacc-11-enoyl-[acyl-carrier protein] + H+ + NADPH => (R)-3-hydroxy-cis-vacc-11-enoyl-[acyl-carrier protein] + NADP+  (cytosol)
   Genes: WP_018864415.1 or WP_026340378.1

41. 3-hydroxyacyl-[acyl-carrier-protein] dehydratase (n-C18:1), EC 4.2.1.61
   (R)-3-hydroxy-cis-vacc-11-enoyl-[acyl-carrier protein] => H2O + Trans-3-cis-11-vacceoyl-[acyl-carrier protein]  (cytosol)
   Genes: WP_018861710.1 or WP_018864496.1 or WP_018865383.1

42. Enoyl-[acyl-carrier-protein] reductase (NADH) (n-C18:1), EC 1.3.1.9
   H+ + NADH + Trans-3-cis-11-vacceoyl-[acyl-carrier protein] => NAD+ + Cis-octadec-11-enoyl-[acyl-carrier protein] (n-C18:1)  (cytosol)
   Genes: WP_018864877.1

43. Enoyl-[acyl-carrier-protein] reductase (NADPH) (n-C18:1), EC 1.3.1.10
   H+ + NADPH + Trans-3-cis-11-vacceoyl-[acyl-carrier protein] => NADP+ + Cis-octadec-11-enoyl-[acyl-carrier protein] (n-C18:1)  (cytosol)
   Genes: WP_018864877.1

44. Acyl-[acyl-carrier-protein] synthetase  (n-C16:0), EC 6.2.1.20
   Acyl carrier protein + ATP + Hexadecanoate (n-C16:0) => AMP + Palmitoyl-ACP (n-C16:0ACP) + Diphosphate  (cytosol)
   Genes: WP_019624106.1

45. Acyl-[acyl-carrier-protein] synthetase  (n-C16:1)
   Acyl carrier protein + ATP + Hexadecenoate (n-C16:1) => AMP + Cis-hexadec-9-enoyl-[acyl-carrier protein] (n-C16:1) + Diphosphate  (cytosol)
   Genes: WP_019624106.1

46. Acyl-[acyl-carrier-protein] synthetase  (n-C18:1)
   Acyl carrier protein + ATP + Octadecenoate (n-C18:1) => AMP + Cis-octadec-11-enoyl-[acyl-carrier protein] (n-C18:1) + Diphosphate  (cytosol)
   Genes: WP_019624106.1

47. Acyl-[acyl-carrier-protein] synthetase  (n-C18:0), EC 6.2.1.20
   Acyl carrier protein + ATP + Octadecanoate (n-C18:0) => AMP + Octadecanoyl-ACP (n-C18:0ACP) + Diphosphate  (cytosol)
   Genes: WP_019624106.1

48. Acyl-[acyl-carrier-protein] synthetase  (n-C12:0), EC 6.2.1.
   Acyl carrier protein + ATP + Dodecanoate (n-C12:0) => AMP + Dodecanoyl-ACP (n-C12:0ACP) + Diphosphate  (cytosol)
   Genes: WP_019624106.1

49. Acyl-[acyl-carrier-protein] synthetase  (n-C10:0), EC 6.2.1.20
   Acyl carrier protein + ATP + Decanoate (n-C10:0) => AMP + Decanoyl-ACP (n-C10:0ACP) + Diphosphate  (cytosol)
   Genes: WP_019624106.1

50. Fatty-acyl-ACP hydrolase, EC 3.1.2.21
   Decanoyl-ACP (n-C10:0ACP) + H2O => Acyl carrier protein + Decanoate (n-C10:0) + H+  (cytosol)

51. Acyl-[acyl-carrier-protein] synthetase  (n-C8:0), EC 6.2.1.
   Acyl carrier protein + ATP + Octanoate (n-C8:0) => AMP + Octanoyl-ACP (n-C8:0ACP) + Diphosphate  (cytosol)
   Genes: WP_019624106.1

52. Fatty-acyl-ACP hydrolase, EC 3.1.2.21
   H2O + Octanoyl-ACP (n-C8:0ACP) => Acyl carrier protein + H+ + Octanoate (n-C8:0)  (cytosol)

53. Enoyl-[acyl-carrier-protein] reductase (NADPH) (n-C16:1), EC 1.3.1.10
   H+ + NADPH + Trans-3-cis-9-palmitoleoyl-[acyl-carrier protein] => Cis-hexadec-9-enoyl-[acyl-carrier protein] (n-C16:1) + NADP+  (cytosol)
   Genes: WP_018864877.1

54. Enoyl-[acyl-carrier-protein] reductase (NADPH) (n-C16:0), EC 1.3.1.10
   H+ + NADPH + Trans-Hexadec-2-enoyl-[acyl-carrier protein] => NADP+ + Palmitoyl-ACP (n-C16:0ACP)  (cytosol)
   Genes: WP_018864877.1

55. Enoyl-[acyl-carrier-protein] reductase (NADPH) (n-C14:0), EC 2.3.1.86
   H+ + NADPH + Trans-Tetradec-2-enoyl-[acyl-carrier protein] => Myristoyl-ACP (n-C14:0ACP) + NADP+  (cytosol)
   Genes: WP_018864877.1

56. Enoyl-[acyl-carrier-protein] reductase (NADPH) (n-C12:0), EC 2.3.1.86
   H+ + NADPH + Trans-Dodec-2-enoyl-[acyl-carrier protein] => Dodecanoyl-ACP (n-C12:0ACP) + NADP+  (cytosol)
   Genes: WP_018864877.1

57. Enoyl-[acyl-carrier-protein] reductase (NADPH) (n-C10:0), EC 2.3.1.86
   H+ + NADPH + Trans-Dec-2-enoyl-[acyl-carrier protein] => Decanoyl-ACP (n-C10:0ACP) + NADP+  (cytosol)
   Genes: WP_018864877.1

58. Trans-2-decenoyl-ACP isomerase
   Trans-Dec-2-enoyl-[acyl-carrier protein] <=> Cis-dec-3-enoyl-[acyl-carrier protein] (n-C10:1)  (cytosol)
   Genes: WP_018861710.1 or WP_018865383.1

59. 3-oxoacyl-[acyl-carrier-protein] synthase (n-C12:1), EC 2.3.1.41
   Cis-dec-3-enoyl-[acyl-carrier protein] (n-C10:1) + H+ + Malonyl-[acyl-carrier protein] => 3-oxo-cis-dodec-5-enoyl-[acyl-carrier protein] + Acyl carrier protein + CO2  (cytosol)
   Genes: WP_019623715.1

60. 3-oxoacyl-[acyl-carrier-protein] reductase (n-C12:1), EC 1.1.1.100
   3-oxo-cis-dodec-5-enoyl-[acyl-carrier protein] + H+ + NADPH => (R)-3-hydroxy-cis-dodec-5-enoyl-[acyl-carrier protein] + NADP+  (cytosol)
   Genes: WP_018864415.1 or WP_026340378.1

61. 3-hydroxyacyl-[acyl-carrier-protein] dehydratase (n-C12:1), EC 4.2.1.61
   (R)-3-hydroxy-cis-dodec-5-enoyl-[acyl-carrier protein] => H2O + Trans-3-cis-5-dodecenoyl-[acyl-carrier protein]  (cytosol)
   Genes: WP_018861710.1 or WP_018864496.1 or WP_018865383.1

62. Enoyl-[acyl-carrier-protein] reductase (NADH) (n-C12:1), EC 1.3.1.9
   H+ + NADH + Trans-3-cis-5-dodecenoyl-[acyl-carrier protein] => Cis-dodec-5-enoyl-[acyl-carrier protein] (n-C12:1) + NAD+  (cytosol)
   Genes: WP_018864877.1

63. 3-oxoacyl-[acyl-carrier-protein] synthase (n-C14:1), EC 2.3.1.41
   Cis-dodec-5-enoyl-[acyl-carrier protein] (n-C12:1) + H+ + Malonyl-[acyl-carrier protein] => 3-oxo-cis-myristol-7-eoyl-[acyl-carrier protein] + Acyl carrier protein + CO2  (cytosol)
   Genes: WP_019623715.1

64. 3-oxoacyl-[acyl-carrier-protein] reductase (n-C14:1), EC 1.1.1.100
   3-oxo-cis-myristol-7-eoyl-[acyl-carrier protein] + H+ + NADPH => (R)-3-hydroxy-cis-myristol-7-eoyl-[acyl-carrier protein] + NADP+  (cytosol)
   Genes: WP_018864415.1 or WP_026340378.1

65. 3-hydroxyacyl-[acyl-carrier-protein] dehydratase (n-C14:1), EC 4.2.1.61
   (R)-3-hydroxy-cis-myristol-7-eoyl-[acyl-carrier protein] => H2O + Trans-3-cis-7-myristoleoyl-[acyl-carrier protein]  (cytosol)
   Genes: WP_018861710.1 or WP_018864496.1 or WP_018865383.1

66. Enoyl-[acyl-carrier-protein] reductase (NADH) (n-C14:1), EC 1.3.1.9
   H+ + NADH + Trans-3-cis-7-myristoleoyl-[acyl-carrier protein] => NAD+ + Cis-tetradec-7-enoyl-[acyl-carrier protein] (n-C14:1)  (cytosol)
   Genes: WP_018864877.1

67. Enoyl-[acyl-carrier-protein] reductase (NADPH) (n-C14:1), EC 1.3.1.10
   H+ + NADPH + Trans-3-cis-7-myristoleoyl-[acyl-carrier protein] => NADP+ + Cis-tetradec-7-enoyl-[acyl-carrier protein] (n-C14:1)  (cytosol)
   Genes: WP_018864877.1

68. Enoyl-[acyl-carrier-protein] reductase (NADPH) (n-C12:1), EC 1.3.1.10
   H+ + NADPH + Trans-3-cis-5-dodecenoyl-[acyl-carrier protein] => Cis-dodec-5-enoyl-[acyl-carrier protein] (n-C12:1) + NADP+  (cytosol)
   Genes: WP_018864877.1

69. Enoyl-[acyl-carrier-protein] reductase (NADPH) (n-C8:0), EC 2.3.1.86
   H+ + NADPH + Trans-Oct-2-enoyl-[acyl-carrier protein] => NADP+ + Octanoyl-ACP (n-C8:0ACP)  (cytosol)
   Genes: WP_018864877.1

70. Enoyl-[acyl-carrier-protein] reductase (NADPH) (n-C6:0), EC 2.3.1.86
   H+ + NADPH + Trans-Hex-2-enoyl-[acyl-carrier protein] => Hexanoyl-ACP (n-C6:0ACP) + NADP+  (cytosol)
   Genes: WP_018864877.1

71. Enoyl-[acyl-carrier-protein] reductase (NADPH) (n-C4:0), EC 2.3.1.86
   But-2-enoyl-[acyl-carrier protein] + H+ + NADPH => Butyryl-ACP (n-C4:0ACP) + NADP+  (cytosol)
   Genes: WP_018864877.1

72. D-alanine-D-alanine ligase (reversible), EC 6.3.2.4
   2 D-Alanine + ATP <=> ADP + D-Alanyl-D-alanine + H+ + Phosphate  (cytosol)
   Genes: WP_018864696.1

73. UDP-N-acetylmuramoyl-L-alanyl-D-glutamyl-meso-2,6-diaminopimeloyl-D-alanyl-D-alanine synthetase, EC 6.3.2.10
   D-Alanyl-D-alanine + ATP + UDP-N-acetylmuramoyl-L-alanyl-D-gamma-glutamyl-meso-2,6-diaminopimelate => ADP + H+ + Phosphate + UDP-N-acetylmuramoyl-L-alanyl-D-glutamyl-meso-2,6-diaminopimeloyl-D-alanyl-D-alanine  (cytosol)
   Genes: WP_019624089.1

74. Phospho-N-acetylmuramoyl-pentapeptide-transferase (meso-2,6-diaminopimelate), EC 2.7.8.13
   Undecaprenyl phosphate + UDP-N-acetylmuramoyl-L-alanyl-D-glutamyl-meso-2,6-diaminopimeloyl-D-alanyl-D-alanine => Undecaprenyl-diphospho-N-acetylmuramoyl-L-alanyl-D-glutamyl-meso-2,6-diaminopimeloyl-D-alanyl-D-alanine + UMP  (cytosol)
   Genes: WP_018864690.1

75. UDP-N-acetylglucosamine-N-acetylmuramyl-(pentapeptide)pyrophosphoryl-undecaprenol N-acetylglucosamine transferase, EC 2.4.1.227
   UDP-N-acetyl-D-glucosamine + Undecaprenyl-diphospho-N-acetylmuramoyl-L-alanyl-D-glutamyl-meso-2,6-diaminopimeloyl-D-alanyl-D-alanine => H+ + Undecaprenyl-diphospho-N-acetylmuramoyl-(N-acetylglucosamine)-L-ala-D-glu-meso-2,6-diaminopimeloyl-D-ala-D-ala + UDP  (cytosol)
   Genes: WP_018864693.1

76. PBP substrate translocator
   Undecaprenyl-diphospho-N-acetylmuramoyl-(N-acetylglucosamine)-L-ala-D-glu-meso-2,6-diaminopimeloyl-D-ala-D-ala [cytosol] <=> Undecaprenyl-diphospho-N-acetylmuramoyl-(N-acetylglucosamine)-L-ala-D-glu-meso-2,6-diaminopimeloyl-D-ala-D-ala [extracellular space]

77. Fatty-acid-CoA ligase (dodecanoate transport via vectoral Co-A coupling)
   ATP [cytosol] + CoA [cytosol] + Dodecanoate (n-C12:0) [periplasm] + H+ [periplasm] => AMP [cytosol] + Dodecanoyl-CoA (n-C12:0CoA) [cytosol] + H+ [cytosol] + Diphosphate [cytosol]
   Genes: WP_019624101.1

78. Fatty-acid-CoA ligase (tetradecanoate transport via vectoral Co-A coupling)
   ATP [cytosol] + CoA [cytosol] + H+ [periplasm] + Tetradecanoate (n-C14:0) [periplasm] => AMP [cytosol] + H+ [cytosol] + Diphosphate [cytosol] + Tetradecanoyl-CoA (n-C14:0CoA) [cytosol]
   Genes: WP_019624101.1

79. Fatty-acid-CoA thioesterase (tetradecanoate), EC 3.1.2.2
   H2O + Tetradecanoyl-CoA (n-C14:0CoA) => CoA + H+ + Tetradecanoate (n-C14:0)  (cytosol)

80. Fatty-acid-CoA ligase (tetradecenoate transport via vectoral Co-A coupling)
   ATP [cytosol] + CoA [cytosol] + H+ [periplasm] + Tetradecenoate (n-C14:1) [periplasm] => AMP [cytosol] + H+ [cytosol] + Diphosphate [cytosol] + Tetradecenoyl-CoA (n-C14:1CoA) [cytosol]
   Genes: WP_019624101.1

81. Fatty-acid-CoA thioesterase (tetradecenoate)
   H2O + Tetradecenoyl-CoA (n-C14:1CoA) => CoA + H+ + Tetradecenoate (n-C14:1)  (cytosol)

82. Fatty-acid-CoA ligase (hexadecanoate transport via vectoral Co-A coupling)
   ATP [cytosol] + CoA [cytosol] + H+ [periplasm] + Hexadecanoate (n-C16:0) [periplasm] => AMP [cytosol] + H+ [cytosol] + Palmitoyl-CoA (n-C16:0CoA) [cytosol] + Diphosphate [cytosol]
   Genes: WP_019624101.1

83. Fatty-acid-CoA thioesterase (hexadecanoate), EC 3.1.2.22
   H2O + Palmitoyl-CoA (n-C16:0CoA) => CoA + H+ + Hexadecanoate (n-C16:0)  (cytosol)

84. Fatty-acid-CoA ligase (hexadecenoate transport via vectoral Co-A coupling)
   ATP [cytosol] + CoA [cytosol] + H+ [periplasm] + Hexadecenoate (n-C16:1) [periplasm] => AMP [cytosol] + H+ [cytosol] + Hexadecenoyl-CoA (n-C16:1CoA) [cytosol] + Diphosphate [cytosol]
   Genes: WP_019624101.1

85. Fatty-acid-CoA ligase (octadecanoate transport via vectoral Co-A coupling)
   ATP [cytosol] + CoA [cytosol] + H+ [periplasm] + Octadecanoate (n-C18:0) [periplasm] => AMP [cytosol] + H+ [cytosol] + Diphosphate [cytosol] + Stearoyl-CoA (n-C18:0CoA) [cytosol]
   Genes: WP_019624101.1

86. Fatty-acid-CoA ligase (octadecenoate transport via vectoral Co-A coupling)
   ATP [cytosol] + CoA [cytosol] + H+ [periplasm] + Octadecenoate (n-C18:1) [periplasm] => AMP [cytosol] + H+ [cytosol] + Octadecenoyl-CoA (n-C18:1CoA) [cytosol] + Diphosphate [cytosol]
   Genes: WP_019624101.1

87. Fatty-acid-CoA thioesterase (octadecenoate)
   H2O + Octadecenoyl-CoA (n-C18:1CoA) => CoA + H+ + Octadecenoate (n-C18:1)  (cytosol)

88. Fatty-acid-CoA ligase (hexanoate transport via vectoral Co-A coupling)
   ATP [cytosol] + CoA [cytosol] + H+ [periplasm] + Hexanoate (n-C6:0) [periplasm] => AMP [cytosol] + H+ [cytosol] + Hexanoyl-CoA (n-C6:0CoA) [cytosol] + Diphosphate [cytosol]
   Genes: WP_019624101.1

89. Glucosamine-1-phosphate N-acetyltransferase, EC 2.3.1.157
   Acetyl-CoA + D-Glucosamine 1-phosphate => N-Acetyl-D-glucosamine 1-phosphate + CoA + H+  (cytosol)
   Genes: WP_018863333.1 or WP_018864600.1

90. UDP-N-acetylglucosamine diphosphorylase, EC 2.7.7.23
   N-Acetyl-D-glucosamine 1-phosphate + H+ + UTP => Diphosphate + UDP-N-acetyl-D-glucosamine  (cytosol)
   Genes: WP_018863333.1 or WP_018864600.1

91. UDP-N-acetylglucosamine 1-carboxyvinyltransferase, EC 2.5.1.7
   Phosphoenolpyruvate + UDP-N-acetyl-D-glucosamine => Phosphate + UDP-N-acetyl-3-O-(1-carboxyvinyl)-D-glucosamine  (cytosol)
   Genes: WP_019624688.1

92. UDP-N-acetylenolpyruvoylglucosamine reductase, EC 1.3.1.98
   H+ + NADPH + UDP-N-acetyl-3-O-(1-carboxyvinyl)-D-glucosamine => NADP+ + UDP-N-acetylmuramate  (cytosol)
   Genes: WP_018864695.1

93. UDP-N-acetylmuramoyl-L-alanine synthetase, EC 6.3.2.8
   L-Alanine + ATP + UDP-N-acetylmuramate => ADP + H+ + Phosphate + UDP-N-acetylmuramoyl-L-alanine  (cytosol)
   Genes: WP_019624092.1

94. UDP-N-acetylmuramoyl-L-alanyl-D-glutamate synthetase, EC 6.3.2.9
   ATP + D-Glutamate + UDP-N-acetylmuramoyl-L-alanine => ADP + H+ + Phosphate + UDP-N-acetylmuramoyl-L-alanyl-D-glutamate  (cytosol)
   Genes: WP_019624090.1

95. UDP-N-acetylmuramoyl-L-alanyl-D-glutamyl-meso-2,6-diaminopimelate synthetase, EC 6.3.2.13
   Meso-2,6-Diaminoheptanedioate + ATP + UDP-N-acetylmuramoyl-L-alanyl-D-glutamate => ADP + H+ + Phosphate + UDP-N-acetylmuramoyl-L-alanyl-D-gamma-glutamyl-meso-2,6-diaminopimelate  (cytosol)
   Genes: WP_020008817.1

96. Alpha-D-glucose cytidylyltransferase, EC 2.7.7.33
   CTP + D-Glucose 1-phosphate + H+ <=> Diphosphate + CDP-glucose  (cytosol)

97. CDP glucose 4 6 dehydratase, EC 4.2.1.45
   CDP-glucose => H2O + CDP-4-dehydro-6-deoxy-D-glucose  (cytosol)

98. CDP 4 dehydro 6 deoxyglucose reductase
   H+ + NADH + CDP-4-dehydro-6-deoxy-D-glucose => H2O + NAD+ + CDP-4-dehydro-3-6-dideoxy-D-glucose  (cytosol)

99. CDP abequose synthase
   H+ + NADH + CDP-4-dehydro-3-6-dideoxy-D-glucose => NAD+ + CDP-abequose  (cytosol)

100. Abequosyl transferase
   CDP-abequose + Undecaprenyl diphosphate galactose-rhamnose-mannose => CDP + H+ + Undecaprenyl diphosphate galactose-rhamnose-mannose-abequose  (cytosol)

101. O-antigen Acetyl-Transferase
   Acetyl-CoA + Undecaprenyl diphosphate galactose-rhamnose-mannose-abequose => CoA + Undecaprenyl diphosphate galactose-rhamnose-mannose-abequose-acetyl  (cytosol)

102. Glucose-1-phosphate thymidylyltransferase, EC 2.7.7.24
   DTTP + D-Glucose 1-phosphate + H+ => DTDPglucose + Diphosphate  (cytosol)
   Genes: WP_081621288.1

103. DTDPglucose 4,6-dehydratase, EC 4.2.1.46
   DTDPglucose => DTDP-4-dehydro-6-deoxy-D-glucose + H2O  (cytosol)
   Genes: WP_019624427.1

104. DTDP-4-dehydrorhamnose 3,5-epimerase, EC 5.1.3.13
   DTDP-4-dehydro-6-deoxy-D-glucose => DTDP-4-dehydro-6-deoxy-L-mannose  (cytosol)
   Genes: WP_019624421.1

105. DTDP-4-dehydrorhamnose reductase, EC 1.1.1.133
   DTDP-4-dehydro-6-deoxy-L-mannose + H+ + NADPH => DTDP-L-rhamnose + NADP+  (cytosol)
   Genes: WP_019624426.1

106. Rhamnosyl transferase
   DTDP-L-rhamnose + Undecaprenyl diphosphate galactose => DTDP + H+ + Undecaprenyl diphosphate galactose-rhamnose  (cytosol)

107. Mannosyl transferase
   GDP-D-mannose + Undecaprenyl diphosphate galactose-rhamnose => GDP + H+ + Undecaprenyl diphosphate galactose-rhamnose-mannose  (cytosol)

108. UTP-glucose-1-phosphate uridylyltransferase (irreversible), EC 2.7.7.9
   D-Glucose 1-phosphate + H+ + UTP => Diphosphate + UDPglucose  (cytosol)
   Genes: WP_018864600.1 or WP_019624243.1

109. UDPglucose 6-dehydrogenase, EC 1.1.1.22
   H2O + 2 NAD+ + UDPglucose => 3 H+ + 2 NADH + UDP-D-glucuronate  (cytosol)
   Genes: WP_019624439.1

110. Glutamine-fructose-6-phosphate transaminase, EC 2.6.1.16
   D-Fructose 6-phosphate + L-Glutamine => D-Glucosamine 6-phosphate + L-Glutamate  (cytosol)
   Genes: WP_019623873.1

111. Phosphoglucosamine mutase, EC 5.4.2.10
   D-Glucosamine 1-phosphate <=> D-Glucosamine 6-phosphate  (cytosol)
   Genes: WP_018864967.1

112. Glutamate racemase, EC 5.1.1.3
   D-Glutamate <=> L-Glutamate  (cytosol)

113. Mannose-1-phosphate guanylyltransferase (GDP), EC 2.7.7.22
   GDP + H+ + D-Mannose 1-phosphate => GDP-D-mannose + Phosphate  (cytosol)
   Genes: WP_019624305.1

114. GDP-mannose mannosyl hydrolase
   GDP-D-mannose + H2O => GDP + H+ + D-Mannose  (cytosol)

115. Myo-inositol 1-phosphatase, EC 3.1.3.25
   H2O + 1D-myo-Inositol 1-phosphate => Myo-Inositol + Phosphate  (cytosol)
   Genes: WP_018864235.1 or WP_018864563.1 or WP_018864651.1

116. Undecaprenyl-diphosphatase
   H2O + Undecaprenyl diphosphate => H+ + Phosphate + Undecaprenyl phosphate  (cytosol)
   Genes: WP_019624342.1

117. Undecaprenol-phosphate galactosephosphotransferase
   2 H+ + Undecaprenyl phosphate + UDPgalactose => UMP + Undecaprenyl diphosphate galactose  (cytosol)

Subsystem: Cell Envelope Biosynthesis